Selenocysteinyl-tRNA(Sec) biosynthesis in Gordonia polyisoprenivorans VH2

Class: Aminoacyl-tRNA biosynthesis. Proteins placed by automatic annotation (unreviewed entries).

Sub-pathway: L-seryl-tRNA(Sec) from L-serine and tRNA(Sec)
Step 1 of 1: serine--tRNA ligase (EC 6.1.1.11). Genes: serS (GPOL_c03820, H6MT87)
  tRNA(Sec) + L-serine + ATP = L-seryl-tRNA(Sec) + AMP + diphosphate + H(+) [RHEA:42580]
  tRNA(Ser) + L-serine + ATP = L-seryl-tRNA(Ser) + AMP + diphosphate + H(+) [RHEA:12292]

Sub-pathway: selenocysteinyl-tRNA(Sec) from L-seryl-tRNA(Sec) (bacterial route)
Step 1 of 1: L-seryl-tRNA(Sec) selenium transferase (EC 2.9.1.1). Genes: selA (GPOL_c42370, H6MUP9)
  L-seryl-tRNA(Sec) + selenophosphate + H(+) = L-selenocysteinyl-tRNA(Sec) + phosphate [RHEA:22728]
